Organism: Massilia violaceinigra. Proteins placed by automatic annotation (unreviewed entries).

Sub-pathway: dUMP from dCTP (dUTP route)
Step 1 of 2: dCTP deaminase (EC 3.5.4.13). Genes: dcd (CR152_24990, A0A2D2DQY7)
  dCTP + H2O + H(+) = dUTP + NH4(+) [RHEA:22680]
Step 2 of 2: dUTP diphosphatase (EC 3.6.1.23). Genes: dut (CR152_14365, A0A2D2DKS1)
  dUTP + H2O = dUMP + diphosphate + H(+) [RHEA:10248]

Pathway: dUMP biosynthesis (pyrimidine metabolism) in Massilia violaceinigra.
